Organism: Brucella microti CCM 4915. Proteins placed by automatic annotation (unreviewed entries).

Member: glucuronate isomerase (EC 5.3.1.12). Genes: uxaC (BMI_II806, C7LIT6)
  D-glucuronate = D-fructuronate [RHEA:13049]
  aldehydo-D-galacturonate = keto-D-tagaturonate [RHEA:27702]
Member: mannonate dehydratase (EC 4.2.1.8). Genes: uxuA (BMI_II808, C7LIT8)
  D-mannonate = 2-dehydro-3-deoxy-D-gluconate + H2O [RHEA:20097]

Pathway: pentose and glucuronate interconversion (carbohydrate metabolism) in Brucella microti CCM 4915.
